KDO(2)-lipid A biosynthesis in Kangsaoukella pontilimi

Class: Glycolipid biosynthesis. Proteins placed by automatic annotation (unreviewed entries).

Other members. Genes: acpP (GQ651_07305, A0A7C9INX5)
